S-adenosyl-L-methionine biosynthesis in Streptomyces kaniharaensis

Class: Amino-acid biosynthesis. Proteins placed by automatic annotation (unreviewed entries).

Sub-pathway: S-adenosyl-L-methionine from L-methionine
Step 1 of 1: methionine adenosyltransferase (EC 2.5.1.6). Genes: metK (F7Q99_03455, A0A6N7KLD7), metK (F7Q99_22185, A0A6N7KVV4)
  L-methionine + ATP + H2O = S-adenosyl-L-methionine + phosphate + diphosphate [RHEA:21080]
